One subsystem of Gut microbiome atlas model msp_0397, a genome-scale metabolic model of unclassified Lachnospiraceae (metagenomic species pangenome msp_0397): 11 reactions.
The model file names no subsystems; reactions are grouped by the subsystem or pathway that their identifiers have in BiGG, VMH, KEGG or MetaCyc, so a group may be only a fragment of its pathway.

1. ATP:NAD+ 2'-phosphotransferase, EC 2.7.1.23
   ATP + NAD => NADP + ADP  (cytosol)

2. ATP:nicotinamide-nucleotide adenylyltransferase, EC 2.7.7.1, 2.7.7.18
   ATP + Nicotinamide ribonucleotide <=> NAD + PPi  (cytosol)

3. Nicotinamide-D-ribonucleotide amidohydrolase, EC 3.5.1.42
   H2O + Nicotinamide ribonucleotide => NH3 + Nicotinate ribonucleotide  (cytosol)

4. Nicotinate D-ribonucleotide:pyrophosphate phosphoribosyltransferase, EC 2.4.2.11
   PPi + Nicotinate ribonucleotide <=> H+ + PRPP + Niacin  (cytosol)

5. Nicotinate D-ribonucleoside:orthophosphate ribosyltransferase, EC 2.4.2.1
   Phosphate + Nicotinate D-ribonucleoside <=> Niacin + Ribose 1-phosphate  (cytosol)

6. N-Ribosylnicotinamide:orthophosphate ribosyltransferase, EC 2.4.2.1
   Phosphate + N-Ribosylnicotinamide <=> Nicotinamide + Ribose 1-phosphate  (cytosol)

7. Nicotinamide amidohydrolase, EC 3.5.1.19
   H2O + Nicotinamide => NH3 + Niacin  (cytosol)

8. ATP:nicotinamide-nucleotide adenylyltransferase, EC 2.7.7.1, 2.7.7.18
   ATP + Nicotinate ribonucleotide <=> PPi + Deamido-NAD  (cytosol)

9. Deamido-NAD+:L-glutamine amido-ligase (AMP-forming), EC 6.3.5.1
   H2O + ATP + L-Glutamine + Deamido-NAD => NAD + PPi + AMP + L-Glutamate  (cytosol)

10. Nicotinate D-ribonucleotide phosphohydrolase, EC 3.1.3.5
   H2O + Nicotinate ribonucleotide => Phosphate + H+ + Nicotinate D-ribonucleoside  (cytosol)

11. Nicotinamide ribonucleotide phosphohydrolase, EC 3.1.3.5
   H2O + Nicotinamide ribonucleotide => Phosphate + H+ + N-Ribosylnicotinamide  (cytosol)

Subsystem: Nicotinate and nicotinamide metabolism